Organism: Marchantia polymorpha
Source: MapMan bin assignment (PLAZA 5.0)

Class-I glucosidase I (1):
Mapoly0071s0095

Alpha-1,4-fucosyltransferase (1):
Mapoly0001s0410

Class-II glucosidase II heterodimer (2):
Mapoly0013s0124, Mapoly0057s0106

Class-I alpha-mannosidase I (1):
Mapoly0005s0011

Class-II alpha-mannosidase II (1):
Mapoly0060s0008

Transferase (1):
Mapoly0041s0049

Subgroup 7 (1):
Mapoly0086s0006

Beta-1,2-xylosyltransferase (1):
Mapoly0007s0065

Alpha-1,3-fucosyltransferase (1):
Mapoly0164s0009

MapMan bin: Protein modification > glycosylation > N-linked glycosylation > complex N-glycan maturation
Identifier: 18.1.1.6
Parent bin: Protein modification > glycosylation > N-linked glycosylation
Child terms with annotated genes: Protein modification > glycosylation > N-linked glycosylation > complex N-glycan maturation > class-I glucosidase I (1); Protein modification > glycosylation > N-linked glycosylation > complex N-glycan maturation > alpha-1,4-fucosyltransferase (1); Protein modification > glycosylation > N-linked glycosylation > complex N-glycan maturation > class-II glucosidase II heterodimer (2); Protein modification > glycosylation > N-linked glycosylation > complex N-glycan maturation > class-I alpha-mannosidase I (1); Protein modification > glycosylation > N-linked glycosylation > complex N-glycan maturation > class-II alpha-mannosidase II (1); Protein modification > glycosylation > N-linked glycosylation > complex N-glycan maturation > N-acetylglucosamine transferase (GnT-I) (1); Protein modification > glycosylation > N-linked glycosylation > complex N-glycan maturation > N-acetylglucosaminyltransferase (GnT-II) (1); Protein modification > glycosylation > N-linked glycosylation > complex N-glycan maturation > beta-1,2-xylosyltransferase (1); Protein modification > glycosylation > N-linked glycosylation > complex N-glycan maturation > alpha-1,3-fucosyltransferase (1)
